Siroheme biosynthesis in Chryseobacterium bernardetii

Class: Porphyrin-containing compound metabolism. Proteins placed by automatic annotation (unreviewed entries).

Sub-pathway: sirohydrochlorin from precorrin-2
Step 1 of 1: precorrin-2 dehydrogenase (EC 1.3.1.76). Genes: EG339_18395 (A0A3G6TJG2)
  precorrin-2 + NAD(+) = sirohydrochlorin + NADH + 2 H(+) [RHEA:15613]
